Glycolysis in Apium graveolens

Class: Carbohydrate degradation. Proteins placed by automatic annotation (unreviewed entries).

Sub-pathway: pyruvate from D-glyceraldehyde 3-phosphate
Step 3 of 5: phosphoglycerate mutase (2,3-diphosphoglycerate-dependent) (EC 5.4.2.11); phosphoglycerate mutase (2,3-diphosphoglycerate-independent) (EC 5.4.2.12). Genes: PGM-i (Q9SDL3)
  (2R)-2-phosphoglycerate = (2R)-3-phosphoglycerate [RHEA:15901]
